Organism: Oryza rufipogon. Proteins placed by automatic annotation (unreviewed entries).

Other members. Genes: ORUFI05G30220 (A0A0E0PS74)

Pathway: urea degradation (nitrogen metabolism) in Oryza rufipogon.
